Organism: Dyella marensis. Proteins placed by automatic annotation (unreviewed entries).

Member: alpha,alpha-trehalose-phosphate synthase (UDP-forming) (EC 2.4.1.15). Genes: SAMN02799615_02213 (A0A1I2FBR0)
  D-glucose 6-phosphate + UDP-alpha-D-glucose = alpha,alpha-trehalose 6-phosphate + UDP + H(+) [RHEA:18889]
Member: trehalose-phosphatase (EC 3.1.3.12). Genes: SAMN02799615_02215 (A0A1I2FAJ1)
  alpha,alpha-trehalose 6-phosphate + H2O = alpha,alpha-trehalose + phosphate [RHEA:23420]

Pathway: trehalose biosynthesis (glycan biosynthesis) in Dyella marensis.
